A KEGG organism pathway
Organism: Glycine soja (wild soybean) (Eukaryotes > Plants > Eudicots > Pea family)
Projected from a reference pathway through KEGG orthologs, so not all of it need apply to this organism.

[Interactions and regulation (reference wiring, genes placed by orthology)]
  114368041 [MTOR]/114374728 [MTOR] binds 114385684 [MLST8].
  The complex of 114368041 [MTOR]/114374728 [MTOR] + 114385684 [MLST8] inhibits the complex of 114391290 [ULK2] group (114391290 [ULK2], 114406177 [ULK2], 114414872 [ULK2], 114418249 [ULK2]) + 114385076 [ATG13]/114413204 [ATG13] + 114394266 [ATG101] by phosphorylation.
  The complex of 114368041 [MTOR]/114374728 [MTOR] + 114385684 [MLST8] activates 114415559 [IGBP1].
  114415559 [IGBP1] activates 114367896 [PPP2C] group (114367896 [PPP2C], 114379520 [PPP2C], 114391837 [PPP2C], 114396520 [PPP2C], 114398167 [PPP2C], 114407310 [PPP2C], 114410532 [PPP2C], 114412907 [PPP2C], 114421688 [PPP2C], 114423223 [PPP2C]).
  114367896 [PPP2C] group inhibits the complex of 114391290 [ULK2] group + 114385076 [ATG13]/114413204 [ATG13] + 114394266 [ATG101] by dephosphorylation.
  114391290 [ULK2] group activates 114385076 [ATG13]/114413204 [ATG13].
  114385076 [ATG13]/114413204 [ATG13] binds 114394266 [ATG101].
  114409216 [PIK3C3]/114415253 [PIK3C3] activates 1-Phosphatidyl-D-myo-inositol by phosphorylation.
  114406407 [ATG10L] activates 114389382 [ATG12]/114418169 [ATG12].
  114397718 [ATG5] binds 114389382 [ATG12]/114418169 [ATG12].
  114393435 [ATG16L1]/114412020 [ATG16L1] binds the complex of 114389382 [ATG12]/114418169 [ATG12] + 114397718 [ATG5].
  The complex of 114393435 [ATG16L1]/114412020 [ATG16L1] + 114389382 [ATG12]/114418169 [ATG12] + 114397718 [ATG5] indirectly activates 114386770 [GABARAP] group (114386770 [GABARAP], 114417317 [GABARAP], 114420174 [GABARAP], 114423795 [GABARAP]).
  114394622 [ATG4]/114425126 [ATG4] activates 114386770 [GABARAP] group.
  114394622 [ATG4]/114425126 [ATG4] inhibits the complex of 114386770 [GABARAP] group + Phosphatidylethanolamine.
  114378217 [ATG7] activates 114389382 [ATG12]/114418169 [ATG12] and 114386770 [GABARAP] group.

[Genes]
  114409216: phosphatidylinositol 3-kinase, root isoform isoform X1 [K00914; EC 2.7.1.137]
  114415253: phosphatidylinositol 3-kinase, nodule isoform isoform X1 [K00914; EC 2.7.1.137]
  114367896: serine/threonine-protein phosphatase PP2A-4 catalytic subunit-like isoform X1 [K04382; EC 3.1.3.16]
  114379520: serine/threonine-protein phosphatase PP2A catalytic subunit [K04382; EC 3.1.3.16]
  114391837: serine/threonine-protein phosphatase PP2A-4 catalytic subunit-like isoform X1 [K04382; EC 3.1.3.16]
  114396520: serine/threonine-protein phosphatase PP2A-2 catalytic subunit-like [K04382; EC 3.1.3.16]
  114398167: serine/threonine-protein phosphatase PP2A catalytic subunit [K04382; EC 3.1.3.16]
  114407310: serine/threonine-protein phosphatase PP2A catalytic subunit-like [K04382; EC 3.1.3.16]
  114410532: serine/threonine-protein phosphatase PP2A catalytic subunit-like [K04382; EC 3.1.3.16]
  114412907: serine/threonine-protein phosphatase PP2A catalytic subunit [K04382; EC 3.1.3.16]
  114421688: serine/threonine-protein phosphatase PP2A catalytic subunit [K04382; EC 3.1.3.16]
  114423223: serine/threonine-protein phosphatase PP2A-2 catalytic subunit [K04382; EC 3.1.3.16]
  114368041: serine/threonine-protein kinase TOR-like [K07203; EC 2.7.11.1]
  114374728: serine/threonine-protein kinase TOR-like [K07203; EC 2.7.11.1]
  114385684: target of rapamycin complex subunit LST8 [K08266]
  114391290: serine/threonine-protein kinase ATG1a-like isoform X1 [K08269; EC 2.7.11.1]
  114406177: serine/threonine-protein kinase ATG1c-like isoform X1 [K08269; EC 2.7.11.1]
  114414872: serine/threonine-protein kinase ATG1c-like [K08269; EC 2.7.11.1]
  114418249: serine/threonine-protein kinase ATG1a-like isoform X1 [K08269; EC 2.7.11.1]
  114385076: autophagy-related protein 13a-like isoform X1 [K08331]
  114413204: autophagy-related protein 13b-like [K08331]
  114407591: serine/threonine-protein kinase VPS15-like [K08333; EC 2.7.11.1]
  114418869: serine/threonine-protein kinase VPS15-like [K08333; EC 2.7.11.1]
  114389382: ubiquitin-like protein ATG12 isoform X1 [K08336]
  114418169: ubiquitin-like protein ATG12 [K08336]
  114378217: ubiquitin-like modifier-activating enzyme ATG7 [K08337]
  114397718: autophagy protein 5-like [K08339]
  114386770: autophagy-related protein 8C [K08341]
  114417317: autophagy-related protein 8c-like [K08341]
  114420174: autophagy-related protein 8C-like isoform X1 [K08341]
  114423795: autophagy-related protein 8f-like [K08341]
  114394622: cysteine protease ATG4-like isoform X1 [K08342; EC 3.4.22.-]
  114425126: cysteine protease ATG4-like isoform X1 [K08342; EC 3.4.22.-]
  114415559: PP2A regulatory subunit TAP46-like isoform X1 [K17606]
  114406407: ubiquitin-like-conjugating enzyme ATG10 isoform X1 [K17888]
  114393435: autophagy-related protein 16-like [K17890]
  114412020: autophagy-related protein 16-like [K17890]
  114372063: autophagy-related protein 9-like [K17907]
  114394266: autophagy-related protein 101 [K19730]

This pathway is Autophagy - other - Glycine soja (wild soybean).
KEGG pathway gsj04136
Class: Cellular Processes > Transport and catabolism
